# MicroRNAs in cancer - Bos indicus (zebu cattle)
KEGG pathway biu05206
Organism: Bos indicus (zebu cattle) (Eukaryotes > Animals > Mammals > Artiodactyla)
Genes are placed on KEGG's reference pathway by orthology. The organism may not use every step.
Class: Human Diseases > Cancer: overview

## Genes
WNT3A (109561352): protein Wnt-3a [K00312]
WNT3 (109573450): proto-oncogene Wnt-3 [K00312]
HMOX1 (109559493): heme oxygenase 1 [K00510; EC 1.14.14.18]
DNMT1 (109561577): DNA (cytosine-5)-methyltransferase 1 [K00558; EC 2.1.1.37]
PIK3CA (109557823): LOW QUALITY PROTEIN: phosphatidylinositol 4,5-bisphosphate 3-kinase catalytic subunit alpha isoform [K00922; EC 2.7.1.153]
PIK3CB (109559805): phosphatidylinositol 4,5-bisphosphate 3-kinase catalytic subunit beta isoform [K00922; EC 2.7.1.153]
PIK3CD (109570415): phosphatidylinositol 4,5-bisphosphate 3-kinase catalytic subunit delta isoform [K00922; EC 2.7.1.153]
PTEN (109552991): phosphatidylinositol 3,4,5-trisphosphate 3-phosphatase and dual-specificity protein phosphatase PTEN [K01110; EC 3.1.3.16, 3.1.3.48, 3.1.3.67]
PLCG1 (109567698): 1-phosphatidylinositol 4,5-bisphosphate phosphodiesterase gamma-1 [K01116; EC 3.1.4.11]
PLAU (109553885): urokinase-type plasminogen activator [K01348; EC 3.4.21.73]
MMP9 (109567506): matrix metalloproteinase-9 [K01403; EC 3.4.24.35]
GLS2 (109559352): glutaminase liver isoform, mitochondrial isoform X1 [K01425; EC 3.5.1.2]
GLS (109568723): glutaminase kidney isoform, mitochondrial isoform X1 [K01425; EC 3.5.1.2]
APC2 (109561990): adenomatous polyposis coli protein 2 [K02085]
APC (109564604): adenomatous polyposis coli protein isoform X1 [K02085]
CDK6 (109558203): cyclin-dependent kinase 6 isoform X1 [K02091; EC 2.7.11.22]
BCL2 (109577782): apoptosis regulator Bcl-2 isoform X1 [K02161]
BCL2L2 (109564801): apoptosis regulator BCL-W [K02163]
CASP3 (109553316): caspase-3 [K02187; EC 3.4.22.56]
FZD3 (109562801): frizzled-3 [K02329]
109575114: frizzled 3 [K02329]
MCL1 (109555382): induced myeloid leukemia cell differentiation protein Mcl-1 [K02539]
109564155: myeloid leukemia cell differntiation protein MCL-1 [K02539]
NFKB1 (109560296): LOW QUALITY PROTEIN: nuclear factor NF-kappa-B p105 subunit [K02580]
NOTCH1 (109565681): LOW QUALITY PROTEIN: neurogenic locus notch homolog protein 1 [K02599]
PIK3R3 (109556345): phosphoinositide-3-kinase regulatory subunit alpha/beta/delta [K02649]
PIK3R2 (109561418): phosphatidylinositol 3-kinase regulatory subunit beta [K02649]
PIK3R1 (109574805): LOW QUALITY PROTEIN: phosphatidylinositol 3-kinase regulatory subunit alpha [K02649]
PRKCA (109573366): protein kinase C alpha type [K02677; EC 2.7.11.13]
109560940: GTPase HRas-like [K02833]
SOS2 (109564346): son of sevenless homolog 2 [K03099]
SOS1 (109566002): son of sevenless homolog 1 isoform X1 [K03099]
PDGFA (109578611): platelet-derived growth factor subunit A isoform X1 [K04359]
EGFR (109576048): epidermal growth factor receptor [K04361; EC 2.7.10.1]
PDGFRA (109560475): platelet-derived growth factor receptor alpha [K04363; EC 2.7.10.1]
GRB2 (109574040): growth factor receptor-bound protein 2 [K04364]
RAF1 (109576053): LOW QUALITY PROTEIN: RAF proto-oncogene serine/threonine-protein kinase [K04366; EC 2.7.11.1]
MAP2K1 (109564697): dual specificity mitogen-activated protein kinase kinase 1 isoform X1 [K04368; EC 2.7.12.2]
MAP2K2 (109561751): dual specificity mitogen-activated protein kinase kinase 2 [K04369; EC 2.7.12.2]
MAPK1 (109570973): mitogen-activated protein kinase 1 [K04371; EC 2.7.11.24]
MAPK3 (109578667): mitogen-activated protein kinase 3 [K04371; EC 2.7.11.24]
MYC (109568594): myc proto-oncogene protein [K04377]
STMN1 (109573611): stathmin [K04381]
CRKL (109570977): crk-like protein [K04438]
CRK (109573847): adapter molecule crk isoform X1 [K04438]
RPS6KA5 (109565420): ribosomal protein S6 kinase alpha-5 isoform X1 [K04445; EC 2.7.11.1]
TP53 (109574238): cellular tumor antigen p53 [K04451]
MAPK7 (109574161): mitogen-activated protein kinase 7 isoform X1 [K04464; EC 2.7.11.24]
EP300 (109559852): LOW QUALITY PROTEIN: histone acetyltransferase p300 [K04498; EC 2.3.1.48]
CREBBP (109578349): CREB-binding protein [K04498; EC 2.3.1.48]
CCND1 (109554439): G1/S-specific cyclin-D1 [K04503]
RHOA (109576171): transforming protein RhoA [K04513]
ROCK1 (109577829): rho-associated protein kinase 1 isoform X1 [K04514; EC 2.7.11.39]
BMPR2 (109575608): bone morphogenetic protein receptor type-2 [K04671; EC 2.7.11.30]
STAT3 (109573817): signal transducer and activator of transcription 3 isoform X1 [K04692]
SOCS1 (109578851): suppressor of cytokine signaling 1 [K04694]
PIM1 (109577351): serine/threonine-protein kinase pim-1 [K04702; EC 2.7.11.1]
ATM (109569718): serine-protein kinase ATM isoform X1 [K04728; EC 2.7.11.1]
ERBB2 (109573971): LOW QUALITY PROTEIN: receptor tyrosine-protein kinase erbB-2 [K05083; EC 2.7.10.1]
ERBB3 (109559378): LOW QUALITY PROTEIN: receptor tyrosine-protein kinase erbB-3 [K05084; EC 2.7.10.1]
PDGFRB (109562197): platelet-derived growth factor receptor beta isoform X1 [K05089; EC 2.7.10.1]
FGFR3 (109560724): fibroblast growth factor receptor 3 isoform X1 [K05094; EC 2.7.10.1]
MET (109557411): LOW QUALITY PROTEIN: hepatocyte growth factor receptor [K05099; EC 2.7.10.1]
VEGFA (109576576): LOW QUALITY PROTEIN: vascular endothelial growth factor A [K05448]
EFNA1 (109553755): ephrin-A1 [K05462]
EFNA3 (109553774): ephrin-A3 isoform X1 [K05462]
EFNA4 (109553783): ephrin-A4 isoform X1 [K05462]
EFNA2 (109561985): ephrin-A2 [K05462]
EFNA5 (109562374): ephrin-A5 isoform X1 [K05462]
ABCB1 (109557314): LOW QUALITY PROTEIN: multidrug resistance protein 1 [K05658; EC 7.6.2.2]
ABCC1 (109578115): multidrug resistance-associated protein 1 [K05665; EC 7.6.2.3]
RDX (109569566): radixin [K05762]
PLCG2 (109572707): 1-phosphatidylinositol 4,5-bisphosphate phosphodiesterase gamma-2 isoform X1 [K05859; EC 3.1.4.11]
CDC25B (109567187): M-phase inducer phosphatase 2 isoform X1 [K05866; EC 3.1.3.48]
CDC25C (109562060): M-phase inducer phosphatase 3 [K05867; EC 3.1.3.48]
HDAC2 (109563503): histone deacetylase 2 [K06067; EC 3.5.1.98]
HDAC1 (109572356): histone deacetylase 1 isoform X1 [K06067; EC 3.5.1.98]
TNC (109563393): tenascin isoform X1 [K06252]
TNR (109570783): tenascin-R isoform X1 [K06252]
TNN (109570804): tenascin-N [K06252]
TNXB (109576847): tenascin-X [K06252]
CD44 (109569730): CD44 antigen isoform X1 [K06256]
SHC1 (109553931): SHC-transforming protein 1 isoform X1 [K06279]
ITGA5 (109558343): integrin alpha-5 [K06484]
ITGB3 (109574140): integrin beta-3 isoform X1 [K06493]
ABL1 (109566554): tyrosine-protein kinase ABL1 [K06619; EC 2.7.10.2]
E2F3 (109577245): transcription factor E2F3 [K06620]
109562627: cyclin-dependent kinase inhibitor 2A [K06621]
CDKN1B (109559641): cyclin-dependent kinase inhibitor 1B [K06624]
CDKN1A (109577247): cyclin-dependent kinase inhibitor 1 isoform X1 [K06625]
CCNE2 (109568476): G1/S-specific cyclin-E2 [K06626]
CCNE1 (109572914): G1/S-specific cyclin-E1 isoform X1 [K06626]
MDM2 (109558399): E3 ubiquitin-protein ligase Mdm2 [K06643; EC 2.3.2.27]
CDC25A (109576463): M-phase inducer phosphatase 1 isoform X1 [K06645; EC 3.1.3.48]
IRS2 (109567100): LOW QUALITY PROTEIN: insulin receptor substrate 2 [K07187]
MTOR (109570401): serine/threonine-protein kinase mTOR [K07203; EC 2.7.11.1]
RPTOR (109573755): regulatory-associated protein of mTOR isoform X1 [K07204]
IKBKB (109553353): inhibitor of nuclear factor kappa-B kinase subunit beta [K07209; EC 2.7.11.10]
CYP1B1 (109565990): cytochrome P450 1B1 [K07410; EC 1.14.14.1]
CYP24A1 (109567562): 1,25-dihydroxyvitamin D(3) 24-hydroxylase, mitochondrial [K07436; EC 1.14.15.16]
VIM (109567980): vimentin [K07606]
KRAS (109559581): GTPase KRas isoform X1 [K07827]
NRAS (109555890): GTPase NRas [K07828]
MMP16 (109568565): matrix metalloproteinase-16 (membrane-inserted) [K07996; EC 3.4.24.-]
EZR (109564088): ezrin [K08007]
DDIT4 (109553835): DNA damage-inducible transcript 4 protein [K08270]
ST14 (109554629): suppressor of tumorigenicity 14 protein isoform X1 [K08670; EC 3.4.21.109]
HMGA2 (109559262): high mobility group protein HMGI-C [K09283]
HOXD10 (109566215): homeobox protein Hox-D10 [K09295]
ZEB1 (109567997): zinc finger E-box-binding homeobox 1 [K09299]
E2F2 (109576116): transcription factor E2F2 [K09389]
RASSF1 (109576291): ras association domain-containing protein 1 [K09850]
MDM4 (109570557): protein Mdm4 [K10127]
CCNG1 (109562275): cyclin-G1 [K10145]
TP63 (109556775): tumor protein 63 isoform X1 [K10149]
CCND2 (109559745): G1/S-specific cyclin-D2 [K10151]
TPM1 (109565062): tropomyosin alpha-1 chain isoform X1 [K10373]
UBE2I (109578627): SUMO-conjugating enzyme UBC9 [K10577]
BRCA1 (109573698): breast cancer type 1 susceptibility protein isoform X1 [K10605; EC 2.3.2.27]
HDAC4 (109556936): histone deacetylase 4 [K11406; EC 3.5.1.98]
HDAC5 (109573873): histone deacetylase 5 isoform X1 [K11406; EC 3.5.1.98]
SIRT1 (109553808): NAD-dependent protein deacetylase sirtuin-1 isoform X1 [K11411; EC 2.3.1.286]
EZH2 (109557756): histone-lysine N-methyltransferase EZH2 isoform X1 [K11430; EC 2.1.1.356]
BMI1 (109567937): polycomb group RING finger protein 4 [K11459]
DICER1 (109575356): endoribonuclease Dicer [K11592; EC 3.1.26.-]
PTGS2 (109570734): prostaglandin G/H synthase 2 [K11987; EC 1.14.99.1]
TRIM71 (109575822): E3 ubiquitin-protein ligase TRIM71 [K12035; EC 2.3.2.27]
MARCKS (109563806): myristoylated alanine-rich C-kinase substrate [K12561]
HNRNPK (109563212): heterogeneous nuclear ribonucleoprotein K [K12886]
TGFB2 (109570509): transforming growth factor beta-2 isoform X1 [K13376]
SLC7A1 (109566817): solute carrier family 7 (cationic amino acid transporter), member 1 [K13863]
BAK1 (109577301): bcl-2 homologous antagonist/killer [K14021]
SLC45A3 (109570687): solute carrier family 45, member 3 [K15379]
IRS1 (109571355): insulin receptor substrate 1 [K16172]
BCL2L11 (109565710): bcl-2-like protein 11 isoform X1 [K16341]
THBS1 (109564916): thrombospondin-1 [K16857]
PDCD4 (109579144): programmed cell death protein 4 [K16865]
TIMP3 (109559485): metalloproteinase inhibitor 3 [K16866]
SPRY2 (109566895): protein sprouty homolog 2 [K17383]
109558630: LOW QUALITY PROTEIN: platelet-derived growth factor subunit B-like [K17386]
PDGFB (109559825): platelet-derived growth factor subunit B isoform X1 [K17386]
KIF23 (109564722): kinesin-like protein KIF23 isoform X1 [K17387]
CDCA5 (109554528): sororin [K17390]
IGF2BP1 (109573438): insulin-like growth factor 2 mRNA-binding protein 1 [K17391]
DNMT3A (109566324): DNA (cytosine-5)-methyltransferase 3A [K17398; EC 2.1.1.37]
ZFPM2 (109568606): LOW QUALITY PROTEIN: zinc finger protein ZFPM2 [K17442]
SHC4 (109565147): SHC-transforming protein 4 [K17449]
E2F1 (109567683): transcription factor E2F1 [K17454]
BMF (109564921): Bcl-2-modifying factor [K17460]
RECK (109563029): reversion-inducing-cysteine-rich protein with kazal motifs [K17461]
PRKCE (109566044): protein kinase C epsilon type [K18050; EC 2.7.11.13]
PRKCB (109578560): protein kinase C beta type isoform X1 [K19662; EC 2.7.11.13]
PRKCG (109572998): protein kinase C gamma type [K19663; EC 2.7.11.13]
NOTCH2 (109555853): neurogenic locus notch homolog protein 2 isoform X1 [K20994]
NOTCH3 (109561483): LOW QUALITY PROTEIN: neurogenic locus notch homolog protein 3 [K20995]
NOTCH4 (109577271): neurogenic locus notch homolog protein 4 [K20996]
FSCN1 (109578679): fascin [K23551]
ZEB2 (109567968): zinc finger E-box-binding homeobox 2 isoform X1 [K23560]
SOX4 (109576746): transcription factor SOX-4 [K23581]
FOXP1 (109576082): forkhead box protein P1 isoform X1 [K23582]
